Cationic antimicrobial peptide (CAMP) resistance - Candidatus Kaiserbacteria bacterium NC_groundwater_79_Ag_B-0.1um_58_26
KEGG pathway kbn01503
Organism: Candidatus Kaiserbacteria bacterium NC_groundwater_79_Ag_B-0.1um_58_26 (Prokaryotes > Bacteria > Bacteria incertae sedis > Bacteria candidate phyla)
Genes are placed on KEGG's reference pathway by orthology. The organism may not use every step.
Class: Human Diseases > Drug resistance: antimicrobial

Genes
* HYS26_00645: N-acetylmuramoyl-L-alanine amidase [K01448; EC 3.5.1.28]
